Organism: Marinobacterium lacunae. Proteins placed by automatic annotation (unreviewed entries).

Member: 3-deoxy-8-phosphooctulonate synthase (EC 2.5.1.55). Genes: kdsA (ADIMK_4183, A0A081FT71)
  D-arabinose 5-phosphate + phosphoenolpyruvate + H2O = 3-deoxy-alpha-D-manno-2-octulosonate-8-phosphate + phosphate [RHEA:14053]
Member: Kdo2-lipid IVA acyltransferase (EC 2.3.1.241). Genes: lpxL (ADIMK_0909, A0A081G352)
  an alpha-Kdo-(2->4)-alpha-Kdo-(2->6)-lipid IVA + a fatty acyl-[ACP] = an alpha-Kdo-(2->4)-alpha-Kdo-(2->6)-(acyl)-lipid IVA + holo-[ACP] [RHEA:69396]

Pathway: lipopolysaccharide biosynthesis (bacterial outer membrane biogenesis) in Marinobacterium lacunae.
